Cytosolic DNA-sensing pathway - Podarcis muralis (common wall lizard)
KEGG pathway pmua04623
Organism: Podarcis muralis (common wall lizard) (Eukaryotes > Animals > Reptiles > Squamata)
The steps and any description are KEGG's general ones. This genome's genes are matched to them by orthology.
Class: Organismal Systems > Immune system

Interactions and regulation (reference wiring, genes placed by orthology):
* DNASE2/DNASE2B indirectly inhibits DNA.
* DNA activates CGAS/114601597 [CGAS] and DDX41.
* DNA indirectly activates RIGI.
* DDX41 activates STING1.
* CGAS/114601597 [CGAS] induces expression of Cyclic GMP-AMP.
* Cyclic GMP-AMP activates STING1 by binding.
* RIGI activates MAVS.
* MAVS indirectly activates NFKB1/RELA.
* MAVS binds STING1.
* NFKB1/RELA induces expression of IL6/114593429 [IL6]/114593430 [IL6].
* TREX1 indirectly inhibits DNA.
* SAMHD1/114599483 [SAMHD1]/114599932 [SAMHD1] indirectly inhibits DNA.
* ADAR indirectly inhibits DNA.
* The complex of ZDHHC1/114582369 [ZDHHC1_11] + STING1 activates TBK1 and IKBKE.
* IKBKE binds IRF7 and IRF3.
* IRF3 induces expression of IFNK.
* IRF7 induces expression of IFNK.
* TBK1 binds IRF3 and IRF7.
* RIPK3/114582853 [RIPK3] activates MLKL.
* RIPK1 activates IKBKG/CHUK/IKBKB by phosphorylation.
* IKBKG/CHUK/IKBKB phosphorylates NFKBIB/NFKBIA.
* NFKBIB/NFKBIA dissociates from NFKB1/RELA.
* NFKB1/RELA induces expression of 114585668 [CCL4]/114585802 [CCL4].
* NLRP6 activates the complex of RIPK3/114582853 [RIPK3] + RIPK1 + FADD + 114582857 [PYCARD] group (114582857 [PYCARD], 114582859 [PYCARD], 114582861 [PYCARD], 114582865 [PYCARD]) + 114585476 [CASP1].
* 114585476 [CASP1] activates IL1B and IL18.
* CASP3/CASP7/114585959 [CASP3] activates GSDME.

Genes:
* DNASE2 (114587682): deoxyribonuclease-2-alpha [K01158; EC 3.1.22.1]
* DNASE2B (114598813): deoxyribonuclease-2-beta [K01158; EC 3.1.22.1]
* 114585476: caspase-1-like isoform X1 [K01370; EC 3.4.22.36]
* 114585959: caspase-3-like [K02187; EC 3.4.22.56]
* CASP3 (114604250): caspase-3 [K02187; EC 3.4.22.56]
* FADD (114596831): FAS-associated death domain protein isoform X1 [K02373]
* NFKB1 (114603990): nuclear factor NF-kappa-B p105 subunit isoform X1 [K02580]
* NFKBIB (114603234): NF-kappa-B inhibitor beta [K02581]
* RIPK1 (114600956): receptor-interacting serine/threonine-protein kinase 1 [K02861; EC 2.7.11.1]
* 114582287: DNA-directed RNA polymerases I, II, and III subunit RPABC5-like [K03007]
* POLR2L (114599491): DNA-directed RNA polymerases I, II, and III subunit RPABC5 isoform X1 [K03007]
* POLR2K (114600375): DNA-directed RNA polymerases I, II, and III subunit RPABC4 [K03009]
* 114588495: DNA-directed RNA polymerases I, II, and III subunit RPABC1-like [K03013]
* POLR2E (114588501): DNA-directed RNA polymerases I, II, and III subunit RPABC1 [K03013]
* 114591451: DNA-directed RNA polymerases I, II, and III subunit RPABC1 [K03013]
* POLR2F (114605465): DNA-directed RNA polymerases I, II, and III subunit RPABC2 [K03014]
* POLR2H (114598049): DNA-directed RNA polymerases I, II, and III subunit RPABC3 isoform X1 [K03016]
* POLR3A (114597066): DNA-directed RNA polymerase III subunit RPC1 isoform X1 [K03018; EC 2.7.7.6]
* POLR3K (114583931): DNA-directed RNA polymerase III subunit RPC10 [K03019]
* 114589005: DNA-directed RNA polymerases I and III subunit RPAC2-like isoform X1 [K03020]
* POLR3B (114605364): DNA-directed RNA polymerase III subunit RPC2 [K03021; EC 2.7.7.6]
* POLR3H (114605188): DNA-directed RNA polymerase III subunit RPC8 [K03022]
* POLR3C (114586855): DNA-directed RNA polymerase III subunit RPC3 isoform X1 [K03023]
* 114586567: LOW QUALITY PROTEIN: DNA-directed RNA polymerase III subunit RPC7-like [K03024]
* POLR3G (114606910): DNA-directed RNA polymerase III subunit RPC7 isoform X1 [K03024]
* POLR3F (114601093): DNA-directed RNA polymerase III subunit RPC6 isoform X1 [K03025]
* POLR3D (114585232): DNA-directed RNA polymerase III subunit RPC4-like [K03026]
* 114585358: DNA-directed RNA polymerase III subunit RPC4-like [K03026]
* POLR1C (114594521): DNA-directed RNA polymerases I and III subunit RPAC1 [K03027]
* CASP7 (114597474): caspase-7 [K04397; EC 3.4.22.60]
* CHUK (114596983): inhibitor of nuclear factor kappa-B kinase subunit alpha [K04467; EC 2.7.11.10]
* IL1B (114603303): interleukin-1 beta [K04519]
* NFKBIA (114592509): NF-kappa-B inhibitor alpha [K04734]
* RELA (114587106): transcription factor p65 [K04735]
* 114593429: interleukin 6 [K05405]
* 114593430: interleukin 6 [K05405]
* IL6 (114607734): LOW QUALITY PROTEIN: interleukin-6 [K05405]
* TBK1 (114605270): LOW QUALITY PROTEIN: serine/threonine-protein kinase TBK1 [K05410; EC 2.7.11.10]
* IRF3 (114582063): LOW QUALITY PROTEIN: interferon regulatory factor 3 [K05411]
* IFNK (114588052): interferon kappa [K05414]
* IL18 (114585328): interleukin 18 [K05482]
* IKBKB (114602842): inhibitor of nuclear factor kappa-B kinase subunit beta isoform X1 [K07209; EC 2.7.11.10]
* IKBKG (114588195): NF-kappa-B essential modulator isoform X1 [K07210]
* IKBKE (114599921): inhibitor of nuclear factor kappa-B kinase subunit epsilon [K07211; EC 2.7.11.10]
* RIPK3 (114582501): receptor-interacting serine/threonine-protein kinase 3 [K08847; EC 2.7.11.1]
* 114582853: uncharacterized protein LOC114582853 [K08847; EC 2.7.11.1]
* MLKL (114601806): mixed lineage kinase domain-like protein [K08849; EC 2.7.11.1]
* IRF7 (114599743): interferon regulatory factor 7 isoform X1 [K09447]
* TREX1 (114591610): three-prime repair exonuclease 1 [K10790; EC 3.1.11.2]
* RIGI (114587535): probable ATP-dependent RNA helicase DDX58 [K12646; EC 5.6.2.6]
* MAVS (114604226): LOW QUALITY PROTEIN: mitochondrial antiviral-signaling protein [K12648]
* STING1 (114601175): stimulator of interferon genes protein isoform X1 [K12654]
* 114582857: apoptosis-associated speck-like protein containing a CARD isoform X1 [K12799]
* 114582859: pyrin-like [K12799]
* 114582861: apoptosis-associated speck-like protein containing a CARD [K12799]
* 114582865: apoptosis-associated speck-like protein containing a CARD [K12799]
* NLRP6 (114600470): LOW QUALITY PROTEIN: NACHT, LRR and PYD domains-containing protein 6 [K12800]
* 114585668: C-C motif chemokine 4 [K12964]
* 114585802: C-C motif chemokine 4 [K12964]
* ADAR (114586089): double-stranded RNA-specific adenosine deaminase isoform X1 [K12968; EC 3.5.4.37]
* DDX41 (114591445): probable ATP-dependent RNA helicase DDX41 [K13116; EC 5.6.2.7]
* POLR3E (114584763): DNA-directed RNA polymerase III subunit RPC5 [K14721]
* G3BP1 (114591373): ras GTPase-activating protein-binding protein 1 isoform X1 [K17265; EC 5.6.2.5, 5.6.2.3]
* CGAS (114593874): cyclic GMP-AMP synthase [K17834; EC 2.7.7.86]
* 114601597: cyclic GMP-AMP synthase-like isoform X1 [K17834; EC 2.7.7.86]
* 114582369: probable palmitoyltransferase ZDHHC11 [K20027; EC 2.3.1.225]
* ZDHHC1 (114602002): probable palmitoyltransferase ZDHHC1 isoform X1 [K20027; EC 2.3.1.225]
* GSDME (114607093): gasdermin-E [K22146]
* 114599483: deoxynucleoside triphosphate triphosphohydrolase SAMHD1-like [K22544; EC 3.1.5.-]
* SAMHD1 (114599484): LOW QUALITY PROTEIN: deoxynucleoside triphosphate triphosphohydrolase SAMHD1-like [K22544; EC 3.1.5.-]
* 114599932: LOW QUALITY PROTEIN: deoxynucleoside triphosphate triphosphohydrolase SAMHD1-like [K22544; EC 3.1.5.-]
